Organism: Lentinus tigrinus ALCF2SS1-6. Proteins placed by automatic annotation (unreviewed entries).

Sub-pathway: malonyl-CoA from acetyl-CoA
Step 1 of 1: biotin carboxylase (EC 6.3.4.14); acetyl-CoA carboxylase (EC 6.4.1.2). Genes: L227DRAFT_571586 (A0A5C2SLK9)
  N(6)-biotinyl-L-lysyl-[protein] + hydrogencarbonate + ATP = N(6)-carboxybiotinyl-L-lysyl-[protein] + ADP + phosphate + H(+) [RHEA:13501]
  hydrogencarbonate + acetyl-CoA + ATP = malonyl-CoA + ADP + phosphate + H(+) [RHEA:11308]

Pathway: malonyl-CoA biosynthesis (lipid metabolism) in Lentinus tigrinus ALCF2SS1-6.
